L-threonine biosynthesis in Xaviernesmea oryzae

Class: Amino-acid biosynthesis. Proteins placed by automatic annotation (unreviewed entries).

Sub-pathway: L-threonine from L-aspartate
Step 1 of 5: aspartate kinase (EC 2.7.2.4). Genes: BJF93_01590 (A0A1Q9B2E8)
  L-aspartate + ATP = 4-phospho-L-aspartate + ADP [RHEA:23776]
Step 2 of 5: aspartate-semialdehyde dehydrogenase (EC 1.2.1.11). Genes: asd (BJF93_15675, A0A1Q9AY43)
  L-aspartate 4-semialdehyde + phosphate + NADP(+) = 4-phospho-L-aspartate + NADPH + H(+) [RHEA:24284]
Step 4 of 5: homoserine kinase (EC 2.7.1.39). Genes: thrB (BJF93_17670, A0A1Q9ATJ0)
  L-homoserine + ATP = O-phospho-L-homoserine + ADP + H(+) [RHEA:13985]

Not placed at a step:
Other members. Genes: BJF93_10350 (A0A1Q9AX09)
